Glycogen metabolism in Harpegnathos saltator

Class: Glycan biosynthesis. Proteins placed by automatic annotation (unreviewed entries).

Other members. Genes: EAI_12630 (E2BKG6), EAI_12631 (E2BKG7), EAI_09820 (E2BY55), EAI_09821 (E2BY56)
